One subsystem of AGORA2 Treponema succinifaciens DSM 2489, a genome-scale metabolic model of Treponema succinifaciens DSM 2489, version 2.01: 5 reactions and 4 genes.

1. Deoxylimonate A-ring-lactonohydrolase
   Deoxylimonate + Water <-> Deoxylimononic acid D-ring-lactone + proton  (cytosol)
   Genes: TRESU_RS06915

2. (R)-mandelate:NAD+ 2-oxidoreductase
   Nicotinamide adenine dinucleotide + (R)-Mandelate <-> Benzoylformate + proton + Nicotinamide adenine dinucleotide - reduced  (cytosol)
   Genes: TRESU_RS01980_CDS_1 or asd [TRESU_RS01980]

3. (R)-(+)-Citronellal:NAD+ Oxidoreductase
   Water + Nicotinamide adenine dinucleotide + (R)-(+)-Citronellal <-> Citronellate + 2 proton + Nicotinamide adenine dinucleotide - reduced  (cytosol)
   Genes: asd [TRESU_RS01980] or TRESU_RS01980_CDS_1

4. (S)-(-)-Citronellal:NAD+ Oxidoreductase
   Water + Nicotinamide adenine dinucleotide + (S)-3,7-Dimethyloct-6-enal <-> Citronellate + 2 proton + Nicotinamide adenine dinucleotide - reduced  (cytosol)
   Genes: asd [TRESU_RS01980] or TRESU_RS01980_CDS_1

5. UDPglucose:gibberellin 2-O-beta-D-glucosyltransferase
   Gibberellin 3 + UDPglucose <-> Gibberellin 2-O-beta-D-glucoside + proton + UDP  (cytosol)
   Genes: TRESU_RS12130

Genes: TRESU_RS06915, TRESU_RS01980_CDS_1, asd, TRESU_RS12130

Subsystem: Flavonoid, isoflavonoid, and polyphenol metabolism